Pathway: Propanoate metabolism - Candidatus Thioglobus sp. NP1
KEGG pathway thin00640
Organism: Candidatus Thioglobus sp. NP1 (Prokaryotes > Bacteria > other Gammaproteobacteria > Thioglobus)
The steps and any description are KEGG's general ones. This genome's genes are matched to them by orthology.
Class: Metabolism > Carbohydrate metabolism

## Reactions
* 3-Oxopropanoate => Acetyl-CoA. 3-Oxopropanoate + CoA + NAD+ <=> Acetyl-CoA + CO2 + NADH + H+ (R00705, EC 1.2.1.18, 1.2.1.27). Catalysed by malonate-semialdehyde dehydrogenase (acetylating) / methylmalonate-semialdehyde dehydrogenase: mmsA (CRN91_07000).
* 3-Oxopropanoate => Acetyl-CoA. 3-Oxopropanoate + CoA + NADP+ <=> Acetyl-CoA + CO2 + NADPH + H+ (R00706, EC 1.2.1.18). Catalysed by malonate-semialdehyde dehydrogenase (acetylating) / methylmalonate-semialdehyde dehydrogenase: mmsA.
* Oxaloacetate + Propanoyl-CoA <=> 2-Methylcitrate. 2-Methylcitrate + CoA <=> Propanoyl-CoA + Oxaloacetate + H2O (R00931, EC 2.3.3.5). Catalysed by 2-methylcitrate synthase: CRN91_06945.
* 2-Methylcitrate => (Z)-But-2-ene-1,2,3-tricarboxylate. 2-Methylcitrate <=> (Z)-But-2-ene-1,2,3-tricarboxylate + H2O (R04424, EC 4.2.1.79). Catalysed by 2-methylcitrate dehydratase: prpD (CRN91_06940).
* (Z)-But-2-ene-1,2,3-tricarboxylate <=> (2S,3R)-3-Hydroxybutane-1,2,3-tricarboxylate. (2S,3R)-3-Hydroxybutane-1,2,3-tricarboxylate <=> (Z)-But-2-ene-1,2,3-tricarboxylate + H2O (R04425, EC 4.2.1.99). Catalysed by aconitate hydratase 2 / 2-methylisocitrate dehydratase: acnB (CRN91_02530).
* (2S,3R)-3-Hydroxybutane-1,2,3-tricarboxylate <=> Succinate. (2S,3R)-3-Hydroxybutane-1,2,3-tricarboxylate <=> Pyruvate + Succinate (R00409, EC 4.1.3.30). Catalysed by methylisocitrate lyase: CRN91_06950.
* Propanoyl-CoA <=> Propionyladenylate. Propionyladenylate + CoA <=> AMP + Propanoyl-CoA (R00926, EC 6.2.1.1). Catalysed by acetyl-CoA synthetase: acs (CRN91_07140).
* Propionyladenylate <=> Propanoate. ATP + Propanoate <=> Diphosphate + Propionyladenylate (R01354, EC 6.2.1.1). Catalysed by acetyl-CoA synthetase: acs.
* Propanoyl phosphate <=> Propanoyl-CoA. Propanoyl-CoA + Orthophosphate <=> Propanoyl phosphate + CoA (R00921, EC 2.3.1.8). Catalysed by phosphate acetyltransferase: pta (CRN91_05720).
* Enzyme N6-(dihydrolipoyl)lysine => Enzyme N6-(lipoyl)lysine. Enzyme N6-(dihydrolipoyl)lysine + NAD+ <=> Enzyme N6-(lipoyl)lysine + NADH + H+ (R07618, EC 1.8.1.4). Catalysed by dihydrolipoyl dehydrogenase: lpdA (CRN91_02690).
* 3-Oxopropanoate <=> beta-Alanine. L-Alanine + 3-Oxopropanoate <=> Pyruvate + beta-Alanine (R00907, EC 2.6.1.18). Catalysed by beta-alanine--pyruvate transaminase: CRN91_06220, CRN91_07005.
* Acetyl-CoA => Malonyl-CoA. ATP + Acetyl-CoA + HCO3- <=> ADP + Orthophosphate + Malonyl-CoA (R00742, EC 6.4.1.2). Catalysed by acetyl-CoA carboxylase, biotin carboxylase subunit: accC (CRN91_01195); acetyl-CoA carboxylase carboxyl transferase subunit alpha: CRN91_00535; acetyl-CoA carboxylase carboxyl transferase subunit beta: CRN91_02245; acetyl-CoA carboxylase biotin carboxyl carrier protein: accB (CRN91_01190).
* Malonyl-CoA => Acetyl-CoA. Malonyl-CoA <=> Acetyl-CoA + CO2 (R00233, EC 4.1.1.9). Catalysed by malonyl-CoA decarboxylase: CRN91_04225.
* (S)-Methylmalonate semialdehyde => Propanoyl-CoA. (S)-Methylmalonate semialdehyde + CoA + NAD+ <=> Propanoyl-CoA + CO2 + NADH + H+ (R00935, EC 1.2.1.27). Catalysed by malonate-semialdehyde dehydrogenase (acetylating) / methylmalonate-semialdehyde dehydrogenase: mmsA.
* Succinate <=> Succinyl-CoA. ATP + Succinate + CoA <=> ADP + Orthophosphate + Succinyl-CoA (R00405, EC 6.2.1.5). Catalysed by succinyl-CoA synthetase alpha subunit: CRN91_00330; succinyl-CoA synthetase beta subunit: CRN91_00325.

## Modules complete in this genome
* Methylcitrate cycle (M00982)
